phloridzin biosynthesis

Organism: Zea mays Ki3
Source: MaizeGDB_E2P2_Ki3 E2P2 pathway table (computationally predicted pathway/genome database)

Steps:
1. (E)-4-coumaroyl-CoA + NADPH + H+ => dihydro-4-coumaroyl-CoA + NADP+ (EC 1.3.1.117; RXN-11467)
   no enzyme is linked to this step in the database
2. dihydro-4-coumaroyl-CoA + 3 malonyl-CoA + 3 H+ => phloretin + 4 coenzyme A + 3 CO2 (EC 2.3.1.74; RXN-11468)
   enzyme: chalcone synthase, encoded by Zm00029ab047180, Zm00029ab116740, Zm00029ab204980, Zm00029ab206910, Zm00029ab228990
3. UDP-α-D-glucose + phloretin => phlorizin + UDP (EC 2.4.1.357; RXN-11465)
   no enzyme is linked to this step in the database

Genes (5): Zm00029ab047180, Zm00029ab116740, Zm00029ab204980, Zm00029ab206910, Zm00029ab228990

Identifier: PWY-6515
Pathway class: Flavonoid Biosynthesis
Expected taxonomic range: Viridiplantae
Expected taxonomic range: Viridiplantae
References: PMID 20356611, 20410591

Summary (from the reference record of this pathway):
phlorizin is a phenylproponoid derivative also known as phloretin 2-beta glucoside, it is a dihydrochalcone and the structure closely resembles the precursors chalcones [PMID 20356611]. phlorizin was first discovered in 1835 as a bitter tasting compound in barks of apple trees. Its distribution in the plant kingdom seems more widely present in the Malus species. Tissue distribution of the compound differs considerably; in Malus pumila and Lithocarpus polystachyus it mainly exists in fruits, in Malus hupehensis it is found in the stem and root barks, young leaves and fruits. The root bark contained more of it than the stem bark [PMID 20410591]. In Malus domestica, 90% of the soluble phenolics in the leaves is that of the dihydrochalcone phlorizin. This compound has been used for medicinal properties for a long time, modern medicine uses it in the control of blood sugar levels, protective agent to the heart from scavenging oxygen free radicals and antioxidant injuries. Studies have also shown that phlorizin has estrogenic and antiestrogenic activities [PMID 20410591]. Dihydrochalcones are related to flavonoids but very less is known about their biosynthetic route, some enzymes have been cloned and it seems to depend on the presence of a dehydrogenase that can convert the substrate p-dihydrocoumaroyl-CoA from 4-coumaroyl-CoA. No phlorizin biosynthesis occurs in Pyrus communis which is a closely related species of apples. This is due to the absence of the enzyme capable of catalyzing the first step of the biosynthesis namely the formation of p-dihydrocoumaroyl-CoA from 4-coumaroyl-CoA.
